Organism: Denitratisoma oestradiolicum DSM 16959, genome GCF_902813185.1 (Betaproteobacteria); 11 of 14 orthologous groups of one pathway present.

- GlnS, Glutamyl-tRNA synthetase (COG0008; EC 6.1.1.17): DENOEST_RS03000 (WP_145770071.1, 463 aa), DENOEST_RS03210 (WP_145769970.1, 594 aa), DENOEST_RS18480 (WP_145772022.1, 319 aa)
- HemA, Glutamyl-tRNA reductase (COG0373; EC 1.2.1.70): DENOEST_RS02160 (WP_145770547.1, 416 aa)
- HemL, Glutamate-1-semialdehyde aminotransferase (COG0001; EC 5.4.3.8): DENOEST_RS02410 (WP_145770597.1, 425 aa)
- HemB, Delta-aminolevulinic acid dehydratase (porphobilinogen synthase) (COG0113; EC 4.2.1.24): DENOEST_RS16405 (WP_145769344.1, 337 aa)
- HemC, Porphobilinogen deaminase (COG0181; EC 2.5.1.61): DENOEST_RS13530 (WP_183148260.1, 326 aa)
- HemD, Uroporphyrinogen-III synthase (COG1587; EC 4.2.1.75): DENOEST_RS13525 (WP_145771024.1, 283 aa)
- HemE, Uroporphyrinogen-III decarboxylase (COG0407; EC 4.1.1.37): DENOEST_RS17275 (WP_145769502.1, 355 aa)
- HemF, Coproporphyrinogen III oxidase, oxygen-dependent (COG0408; EC 1.3.3.3): DENOEST_RS13510 (WP_145771027.1, 293 aa)
- HemN, Coproporphyrinogen III oxidase, SAM-dependent (COG0635; EC 1.3.98.3): DENOEST_RS03755 (WP_145771762.1, 462 aa), DENOEST_RS16455 (WP_145769353.1, 401 aa)
- HemJ, Protoporphyrinogen oxidase HemJ (COG1981; EC 1.3.99.-): DENOEST_RS01610 (WP_145771454.1, 138 aa)
- HemH, Protoheme ferro-lyase (ferrochelatase) (COG0276; EC 4.99.1.1): DENOEST_RS11120 (WP_145771354.1, 362 aa)
Not found in this genome: FldA (COG0716), HemY (COG1232), CysG2 (COG1648)

Pathway or system: Heme biosynthesis.
